Organism: Fukomys damarensis. Proteins placed by automatic annotation (unreviewed entries).

Sub-pathway: L-serine from 3-phospho-D-glycerate
Step 1 of 3: phosphoglycerate dehydrogenase (EC 1.1.1.95). Genes: H920_13579 (A0A091CYZ2)
  (2R)-3-phosphoglycerate + NAD(+) = 3-phosphooxypyruvate + NADH + H(+) [RHEA:12641]
Step 2 of 3: phosphoserine transaminase (EC 2.6.1.52). Genes: H920_12707 (A0A091D5Y3)
  O-phospho-L-serine + 2-oxoglutarate = 3-phosphooxypyruvate + L-glutamate [RHEA:14329]
Step 3 of 3: phosphoserine phosphatase (EC 3.1.3.3). Genes: H920_05693 (A0A091DPS0)
  O-phospho-L-serine + H2O = L-serine + phosphate [RHEA:21208]
  O-phospho-D-serine + H2O = D-serine + phosphate [RHEA:24873]

Pathway: L-serine biosynthesis (amino-acid biosynthesis) in Fukomys damarensis.
